L-methionine biosynthesis via de novo pathway in Phascolarctos cinereus

Class: Amino-acid biosynthesis. Proteins placed by automatic annotation (unreviewed entries).

Sub-pathway: L-methionine from L-homocysteine (MetH route)
Step 1 of 1: methionine synthase (EC 2.1.1.13). Genes: MTR (A0A6P5LDW6)
  (6S)-5-methyl-5,6,7,8-tetrahydrofolate + L-homocysteine = (6S)-5,6,7,8-tetrahydrofolate + L-methionine [RHEA:11172]

Not placed at a step:
Other members. Genes: LOC110204254 (A0A6P5JX62), LOC110216636 (A0A6P5L779), BHMT2 (A0A6P5L856)
